GMP biosynthesis via salvage pathway in Budvicia aquatica

Class: Purine metabolism. Proteins placed by automatic annotation (unreviewed entries).

Sub-pathway: GMP from guanine
Step 1 of 1: hypoxanthine phosphoribosyltransferase (EC 2.4.2.8); xanthine phosphoribosyltransferase (EC 2.4.2.22). Genes: gpt (CRN84_21210, A0A2C6D1J2)
  IMP + diphosphate = hypoxanthine + 5-phospho-alpha-D-ribose 1-diphosphate [RHEA:17973]
  GMP + diphosphate = guanine + 5-phospho-alpha-D-ribose 1-diphosphate [RHEA:25424]
  XMP + diphosphate = xanthine + 5-phospho-alpha-D-ribose 1-diphosphate [RHEA:10800]
